Organism: Asanoa hainanensis. Proteins placed by automatic annotation (unreviewed entries).

Member: 5-amino-6-(D-ribitylamino)uracil--L-tyrosine 4-hydroxyphenyl transferase (EC 2.5.1.147); 7,8-didemethyl-8-hydroxy-5-deazariboflavin synthase (EC 4.3.1.32). Genes: SAMN05421812_102333 (A0A239IBW8)
  5-amino-6-(D-ribitylamino)uracil + L-tyrosine + S-adenosyl-L-methionine = 5-amino-5-(4-hydroxybenzyl)-6-(D-ribitylimino)-5,6-dihydrouracil + 2-iminoacetate + 5'-deoxyadenosine + L-methionine + H(+) [RHEA:55200]
  5-amino-5-(4-hydroxybenzyl)-6-(D-ribitylimino)-5,6-dihydrouracil + S-adenosyl-L-methionine = 7,8-didemethyl-8-hydroxy-5-deazariboflavin + 5'-deoxyadenosine + L-methionine + NH4(+) + H(+) [RHEA:55204]

Pathway: coenzyme F0 biosynthesis (cofactor biosynthesis) in Asanoa hainanensis.
